MapMan bin: RNA biosynthesis > transcriptional regulation > NF-Y transcription factor complex > component NF-YC
Species: Amborella trichopoda
Database: MapMan bin assignment (PLAZA 5.0)
Identifier: 15.5.49.3
Parent bin: RNA biosynthesis > transcriptional regulation > NF-Y transcription factor complex

Genes assigned to this bin (5):
- ATR0561G072
- ATR0787G063
- ATR0927G007
- ATR0680G242
- ATR0697G029
